Pathway: mTOR signaling pathway - Hyla sarda (Sardinian treefrog)
KEGG pathway hsq04150
Organism: Hyla sarda (Sardinian treefrog) (Eukaryotes > Animals > Amphibians > Anura)
The steps and any description are KEGG's general ones. This genome's genes are matched to them by orthology.
Only part of this genome's gene assignments is listed here.
Class: Environmental Information Processing > Signal transduction

The mammalian (mechanistic) target of rapamycin (mTOR) is a highly conserved serine/threonine protein kinase, which exists in two complexes termed mTOR complex 1 (mTORC1) and 2 (mTORC2). mTORC1 contains mTOR, Raptor, PRAS40, Deptor, mLST8, Tel2 and Tti1. mTORC1 is activated by the presence of growth factors, amino acids, energy status, stress and oxygen levels to regulate several biological processes, including lipid metabolism, autophagy, protein synthesis and ribosome biogenesis. On the other hand, mTORC2, which consists of mTOR, mSin1, Rictor, Protor, Deptor, mLST8, Tel2 and Tti1, responds to growth factors and controls cytoskeletal organization, metabolism and survival.

Interactions and regulation (reference wiring, genes placed by orthology):
* L-Arginine inhibits CASTOR1.
* CASTOR1 inhibits MIOS group (MIOS, SEH1L, WDR24, WDR59, SEC13).
* CASTOR1 binds CASTOR2.
* MIOS group inhibits DEPDC5/NPRL3.
* AMP activates PRKAA2/PRKAA1.
* PRKAA2/PRKAA1 activates the complex of TSC2 + TBC1D7/130330677 [TBC1D7] by phosphorylation.
* PRKAA2/PRKAA1 inhibits MTOR by phosphorylation.
* The complex of TSC2 + TBC1D7/130330677 [TBC1D7] inhibits RHEB.
* RHEB activates MTOR.
* MTOR binds MLST8.
* MTOR activates GRB10, LPIN2/LPIN1 and RPS6KB1 by phosphorylation.
* MTOR inhibits ULK1/ULK2 by phosphorylation.
* RPS6KB1 activates EIF4B and RPS6 by phosphorylation.
* The complex of STK11 + STRADA + CAB39L/130361492 [CAB39] activates PRKAA2/PRKAA1 by phosphorylation.
* ATP6V1A group (ATP6V1A, ATP6V1B1, ATP6V1B2, ATP6V1C1, ATP6V1C2, ATP6V1D, ATP6V1E1, ATP6V1F, ATP6V1G1, ATP6V1G2, ATP6V1H, 130350243 [ATPeV1A]) activates LAMTOR1/LAMTOR2/LAMTOR3.
* LAMTOR1/LAMTOR2/LAMTOR3 activates RRAGC/RRAGD.
* RRAGC/RRAGD activates MTOR.
* FNIP1 activates RRAGC/RRAGD.
* WNT1 group (WNT1, WNT2B, WNT2, WNT4, WNT5B, WNT5A, WNT6, WNT10A, WNT10B, WNT11, WNT16, 130291003 [WNT11]) activates the complex of FZD1 group (FZD1, FZD7, FZD2, FZD3, FZD4, FZD8, FZD5, FZD10, FZD9) + LRP6/130277129 [LRP5_6].
* The complex of FZD1 group + LRP6/130277129 [LRP5_6] activates DVL1/DVL2/DVL3.
* FZD1 group binds LRP6/130277129 [LRP5_6].
* IKBKB inhibits the complex of TSC2 + TBC1D7/130330677 [TBC1D7] by phosphorylation.
* PTEN inhibits Phosphatidylinositol-3,4,5-trisphosphate by phosphorylation.
* Phosphatidylinositol-3,4,5-trisphosphate activates PDPK1.
* PDPK1 activates AKT2/AKT1 by phosphorylation.
* AKT2/AKT1 activates CHUK.
* AKT2/AKT1 inhibits the complex of TSC2 + TBC1D7/130330677 [TBC1D7] by phosphorylation.
* CHUK activates MTOR by phosphorylation.
* MTOR binds RICTOR.
* MTOR activates RHOA/RHOC/130291683 [RHOA], PRKCB/PRKCG and SGK1 by phosphorylation.
* RICTOR binds MAPKAP1 and PRR5.
* IGF1/INS activates IGF1R.
* IGF1R activates 130297431 [GRB2] and IRS1.
* 130297431 [GRB2] activates SOS2/SOS1.
* SOS2/SOS1 activates HRAS group (HRAS, KRAS, NRAS, 130293178 [KRAS]).
* HRAS group activates RAF1.
* RAF1 activates MAP2K1/MAP2K2 by phosphorylation.
* MAP2K1/MAP2K2 activates MAPK1 by phosphorylation.
* MAPK1 activates RPS6KA6/RPS6KA1/RPS6KA3 by phosphorylation.
* MAPK1 inhibits the complex of TSC2 + TBC1D7/130330677 [TBC1D7] by phosphorylation.
* RPS6KA6/RPS6KA1/RPS6KA3 inhibits the complex of TSC2 + TBC1D7/130330677 [TBC1D7] by phosphorylation.
* IRS1 activates PIK3CB group (PIK3CB, PIK3CA, PIK3R1, PIK3R3, PIK3R2) by phosphorylation.
* PIK3CB group activates Phosphatidylinositol-3,4,5-trisphosphate.
* PIK3CB group activates MTOR by phosphorylation.
* GRB10 inhibits IGF1R.
* RPS6KB1 inhibits IRS1 by phosphorylation.

Genes:
* WNT2B (130356573): wingless-type MMTV integration site family, member 2 [K00182]
* WNT2 (130369102): wingless-type MMTV integration site family, member 2 [K00182]
* WNT4 (130293705): wingless-type MMTV integration site family, member 4 [K00408]
* WNT5B (130267729): wingless-type MMTV integration site family, member 5 [K00444]
* WNT5A (130275850): wingless-type MMTV integration site family, member 5 [K00444]
* WNT6 (130284768): wingless-type MMTV integration site family, member 6 [K00445]
* PIK3CB (130361488): phosphatidylinositol-4,5-bisphosphate 3-kinase catalytic subunit alpha/beta/delta [K00922; EC 2.7.1.153]
* PIK3CA (130361775): phosphatidylinositol-4,5-bisphosphate 3-kinase catalytic subunit alpha/beta/delta [K00922; EC 2.7.1.153]
* PTEN (130282132): phosphatidylinositol-3,4,5-trisphosphate 3-phosphatase and dual-specificity protein phosphatase PTEN [K01110; EC 3.1.3.16, 3.1.3.48, 3.1.3.67]
* WNT10A (130285260): wingless-type MMTV integration site family, member 10 [K01357]
* WNT10B (130358674): wingless-type MMTV integration site family, member 10 [K01357]
* 130291003: wingless-type MMTV integration site family, member 11 [K01384]
* WNT11 (130358238): wingless-type MMTV integration site family, member 11 [K01384]
* WNT16 (130369087): wingless-type MMTV integration site family, member 16 [K01558]
* ATP6V1H (130274069): V-type H+-transporting ATPase subunit H [K02144]
* 130350243: V-type H+-transporting ATPase subunit A [K02145; EC 7.1.2.2]
* ATP6V1A (130357287): V-type H+-transporting ATPase subunit A [K02145; EC 7.1.2.2]
* ATP6V1B1 (130318844): V-type H+-transporting ATPase subunit B [K02147]
* ATP6V1B2 (130367986): V-type H+-transporting ATPase subunit B [K02147]
* ATP6V1C1 (130274325): V-type H+-transporting ATPase subunit C [K02148]
* ATP6V1C2 (130361334): V-type H+-transporting ATPase subunit C [K02148]
* ATP6V1D (130295265): V-type H+-transporting ATPase subunit D [K02149]
* ATP6V1E1 (130267747): V-type H+-transporting ATPase subunit E [K02150]
* ATP6V1F (130368833): V-type H+-transporting ATPase subunit F [K02151]
* ATP6V1G1 (130291253): V-type H+-transporting ATPase subunit G [K02152]
* ATP6V1G2 (130291753): V-type H+-transporting ATPase subunit G [K02152]
* FZD2 (130296223): frizzled 2 [K02235]
* FZD3 (130361157): frizzled 3 [K02329]
* DVL1 (130293980): segment polarity protein dishevelled [K02353]
* DVL2 (130343139): segment polarity protein dishevelled [K02353]
* DVL3 (130361919): segment polarity protein dishevelled [K02353]
* FZD4 (130358310): frizzled 4 [K02354]
* FZD8 (130273157): frizzled 5/8 [K02375]
* FZD5 (130284628): frizzled 5/8 [K02375]
* FZD1 (130272976): frizzled 1/7 [K02432]
* FZD7 (130284693): frizzled 1/7 [K02432]
* PIK3R1 (130292615): phosphoinositide-3-kinase regulatory subunit alpha/beta/delta [K02649]
* PIK3R3 (130324373): phosphoinositide-3-kinase regulatory subunit alpha/beta/delta [K02649]
* PIK3R2 (130367560): phosphoinositide-3-kinase regulatory subunit alpha/beta/delta [K02649]
* HRAS (130276989): GTPase HRas [K02833]
* FZD10 (130309694): frizzled 9/10 [K02842]
* FZD9 (130356737): frizzled 9/10 [K02842]
* RPS6 (130273323): small subunit ribosomal protein S6e [K02991]
* LRP6 (130267767): low density lipoprotein receptor-related protein 5/6 [K03068]
* 130277129: low density lipoprotein receptor-related protein 5/6 [K03068]
* SOS2 (130295920): son of sevenless [K03099]
* SOS1 (130362643): son of sevenless [K03099]
* WNT1 (130358675): wingless-type MMTV integration site family, member 1 [K03209]
* EIF4B (130355315): translation initiation factor 4B [K03258]
* 130297431: growth factor receptor-bound protein 2-B-like isoform X1 [K04364]
* RAF1 (130275802): RAF proto-oncogene serine/threonine-protein kinase [K04366; EC 2.7.11.1]
* MAP2K1 (130368276): mitogen-activated protein kinase kinase 1 [K04368; EC 2.7.12.2]
* MAP2K2 (130369125): mitogen-activated protein kinase kinase 2 [K04369; EC 2.7.12.2]
* LAMTOR3 (130362333): ragulator complex protein LAMTOR3 [K04370]
* MAPK1 (130282993): mitogen-activated protein kinase 1/3 [K04371; EC 2.7.11.24]
* RPS6KA6 (130290817): ribosomal protein S6 kinase alpha-1/2/3/6 [K04373; EC 2.7.11.1]
* RPS6KA1 (130356224): ribosomal protein S6 kinase alpha-1/2/3/6 [K04373; EC 2.7.11.1]
* RPS6KA3 (130356722): ribosomal protein S6 kinase alpha-1/2/3/6 [K04373; EC 2.7.11.1]
* AKT2 (130291673): RAC serine/threonine-protein kinase [K04456; EC 2.7.11.1]
* AKT1 (130295975): RAC serine/threonine-protein kinase [K04456; EC 2.7.11.1]
* CHUK (130282718): inhibitor of nuclear factor kappa-B kinase subunit alpha [K04467; EC 2.7.11.10]
* RHOA (130276213): Ras homolog gene family, member A [K04513]
* 130291683: Ras homolog gene family, member A [K04513]
* RHOC (130356580): Ras homolog gene family, member A [K04513]
* INS (130277725): insulin [K04526]
* RPS6KB1 (130355877): ribosomal protein S6 kinase beta [K04688; EC 2.7.11.1]
* IGF1R (130368329): insulin-like growth factor 1 receptor [K05087; EC 2.7.10.1]
* IGF1 (130367020): insulin-like growth factor 1 [K05459]
* PDPK1 (130284690): 3-phosphoinositide dependent protein kinase-1 [K06276; EC 2.7.11.1]
* PRKAA2 (130283450): 5'-AMP-activated protein kinase, catalytic alpha subunit [K07198; EC 2.7.11.31]
* PRKAA1 (130295319): 5'-AMP-activated protein kinase, catalytic alpha subunit [K07198; EC 2.7.11.31]
* MTOR (130293894): serine/threonine-protein kinase mTOR [K07203; EC 2.7.11.1]
* TSC2 (130284808): tuberous sclerosis 2 [K07207]
* RHEB (130273209): Ras homolog enriched in brain [K07208]
* IKBKB (130367938): inhibitor of nuclear factor kappa-B kinase subunit beta [K07209; EC 2.7.11.10]
* STK11 (130267549): serine/threonine-protein kinase 11 [K07298; EC 2.7.11.1]
* KRAS (130267787): GTPase KRas [K07827]
* 130293178: GTPase KRas [K07827]
* NRAS (130356610): GTPase NRas [K07828]
* MLST8 (130285462): target of rapamycin complex subunit LST8 [K08266]
* RICTOR (130295396): rapamycin-insensitive companion of mTOR [K08267]
* ULK2 (130355897): serine/threonine-protein kinase ULK2 [K08269; EC 2.7.11.1]
* STRADA (130296553): STE20-related kinase adapter protein alpha [K08271]
* CAB39L (130358601): calcium binding protein 39 [K08272]
* 130361492: calcium binding protein 39 [K08272]
* SGK1 (130362318): serum/glucocorticoid-regulated kinase 1 [K13302; EC 2.7.11.1]
* SLC7A5 (130276336): solute carrier family 7 (L-type amino acid transporter), member 5 [K13780]
* SEC13 (130276088): protein transport protein SEC13 [K14004]
* SEH1L (130273944): nucleoporin SEH1 [K14299]
* RNF152 (130272632): E3 ubiquitin-protein ligase RNF152 [K15705; EC 2.3.2.27]
* LPIN2 (130273984): phosphatidate phosphatase LPIN [K15728; EC 3.1.3.4]
* LPIN1 (130361344): phosphatidate phosphatase LPIN [K15728; EC 3.1.3.4]
* IRS1 (130361583): insulin receptor substrate 1 [K16172]
* RRAGC (130356065): Ras-related GTP-binding protein C/D [K16186]
* RRAGD (130362114): Ras-related GTP-binding protein C/D [K16186]
* PRKCB (130285181): classical protein kinase C beta type [K19662; EC 2.7.11.13]
* PRKCG (130294497): classical protein kinase C gamma type [K19663; EC 2.7.11.13]
* GRB10 (130273465): growth factor receptor-bound protein 10 [K20064]
* TBC1D7 (130273827): TBC1 domain family member 7 [K20396]
* 130330677: TBC1 domain family member 7 [K20396]
* LAMTOR1 (130357562): ragulator complex protein LAMTOR1 [K20397]
* LAMTOR2 (130294879): ragulator complex protein LAMTOR2 [K20398]
* FNIP1 (130369624): folliculin-interacting protein 1 [K20400]
* DEPDC5 (130282443): SEA/GATOR complex protein SEA1/DEPDC5 [K20404]
* NPRL3 (130284293): nitrogen permease regulator 3 [K20406]
* MIOS (130272924): SEA/GATOR complex protein SEA4/MIOS [K20407]
* WDR24 (130284070): SEA/GATOR complex protein SEA2/WDR24 [K20408]
* WDR59 (130276356): SEA/GATOR complex protein SEA3/WDR59 [K20409]
* MAPKAP1 (130290667): target of rapamycin complex 2 subunit MAPKAP1/AVO1 [K20410]
* PRR5 (130267513): proline-rich protein 5 [K20411]
* ULK1 (130283676): serine/threonine-protein kinase ULK1 [K21357; EC 2.7.11.1]
* CASTOR1 (130279113): cytosolic arginine sensor for mTORC1 subunit 1 [K23080]
* CASTOR2 (130355783): cytosolic arginine sensor for mTORC1 subunit 2 [K23081]
